# Phytohormone action > ethylene > perception and signal transduction > receptor regulatory factor (RTE/RTH)

Organism: Triticum aestivum
Source: MapMan bin assignment (PLAZA 5.0)

Genes assigned to this bin (5):
TraesCS3A03G0642800, LOC123070374, LOC123105450, LOC123078831, LOC123113736

Identifier: 11.5.2.2
Parent bin: Phytohormone action > ethylene > perception and signal transduction
